Drug metabolism - other enzymes in unclassified Lachnoclostridium (metagenomic species pangenome msp_1236)
Subsystem of Gut microbiome atlas model msp_1236, a genome-scale metabolic model of unclassified Lachnoclostridium (metagenomic species pangenome msp_1236). It holds 7 reactions.
The model file names no subsystems; reactions are grouped by the subsystem or pathway that their identifiers have in BiGG, VMH, KEGG or MetaCyc, so a group may be only a fragment of its pathway.

- NH3 + Doxifluridine → H2O + H+ + 5'-Deoxy-5-fluorocytidine in the cytosol. 5'-deoxy-5-fluorocytidine aminohydrolase (EC 3.5.4.5), no gene assigned.
- H2O + 5-Fluorodihydrouracil → H+ + 2-Fluoro-3-ureidopropionic acid in the cytosol. 5,6-dihydro-5-fluorouracil amidohydrolase (EC 3.5.2.2), no gene assigned.
- Ribose 1-phosphate + 5-FU ⇌ Phosphate + H+ + 5-Fluorouridine in the cytosol. 5-fluorouridine:phosphate alpha-D-ribosyltransferase (EC 2.4.2.3), no gene assigned.
- ATP + 5-Fluorouridine ⇌ ADP + 5-Fluorouridine monophosphate in the cytosol. ATP:5-fluorouridine 5'-phosphotransferase (EC 2.7.1.48), no gene assigned.
- PRPP + 5-FU → PPi + 5-Fluorouridine monophosphate in the cytosol. 5-fluorouridine monophosphate:diphosphate (EC 2.4.2.10), no gene assigned.
- H2O + NAD + 6-Thioinosine 5'-monophosphate ⇌ NADH + H+ + 6-Thioxanthine 5'-monophosphate in the cytosol. 6-thioinosine 5'-monophosphate:NAD+ oxidoreductase (EC 1.1.1.205), no gene assigned.
- PPi + AMP + L-Glutamate + H+ + 6-Thioguanosine monophosphate → H2O + ATP + L-Glutamine + 6-Thioxanthine 5'-monophosphate in the cytosol. 6-thioxanthine 5'-monophosphate:L-glutamine amido-ligase (EC 6.3.5.2), no gene assigned.